MapMan bin: Lipid metabolism > lipid trafficking > endoplasmic reticulum-plastid lipid transfer
Species: Zostera marina
Database: MapMan bin assignment (PLAZA 5.0)
Identifier: 5.8.2
Parent bin: Lipid metabolism > lipid trafficking
Child terms with annotated genes: Lipid metabolism > lipid trafficking > endoplasmic reticulum-plastid lipid transfer > phospholipid transverse translocation (17); Lipid metabolism > lipid trafficking > endoplasmic reticulum-plastid lipid transfer > TGD lipid importer complex (5); Lipid metabolism > lipid trafficking > endoplasmic reticulum-plastid lipid transfer > lipid trafficking cofactor (TGD4) (1); Lipid metabolism > lipid trafficking > endoplasmic reticulum-plastid lipid transfer > lipid trafficking cofactor (TGD5) (1); Lipid metabolism > lipid trafficking > endoplasmic reticulum-plastid lipid transfer > long-chain acyl-CoA synthetase (LACS9) (1)

Lipid metabolism > lipid trafficking > endoplasmic reticulum-plastid lipid transfer > phospholipid transverse translocation (17):
Zosma01g06900, Zosma01g21110, Zosma01g23280, Zosma01g28710, Zosma02g02520, Zosma03g03450, Zosma03g17870, Zosma04g06640, Zosma04g10480, Zosma05g00860, Zosma05g12840, Zosma05g19870, Zosma05g22930, Zosma05g25460, Zosma06g00450, Zosma06g12410, Zosma06g24480

Lipid metabolism > lipid trafficking > endoplasmic reticulum-plastid lipid transfer > TGD lipid importer complex (5):
Zosma02g00930, Zosma05g07080, Zosma06g18520, Zosma06g03720, Zosma04g17540

Lipid metabolism > lipid trafficking > endoplasmic reticulum-plastid lipid transfer > lipid trafficking cofactor (TGD4) (1):
Zosma03g17760

Lipid metabolism > lipid trafficking > endoplasmic reticulum-plastid lipid transfer > lipid trafficking cofactor (TGD5) (1):
Zosma03g02330

Lipid metabolism > lipid trafficking > endoplasmic reticulum-plastid lipid transfer > long-chain acyl-CoA synthetase (LACS9) (1):
- Zosma05g11690
